# Chromatin organisation > nucleosome remodeling > other chromatin remodeling activities > SSO1653-like group > chromatin remodeling factor (Mot1)

Organism: Oropetium thomaeum
Source: MapMan bin assignment (PLAZA 5.0)

Genes assigned to this bin (1):
- Ot_Chr3_g18006

Identifier: 12.4.8.2.2
Parent bin: Chromatin organisation > nucleosome remodeling > other chromatin remodeling activities > SSO1653-like group
